A KEGG organism pathway
Organism: Geotrypetes seraphini (Gaboon caecilian) (Eukaryotes > Animals > Amphibians > Gymnophiona)
Genes are placed on KEGG's reference pathway by orthology. The organism may not use every step.

Interactions and regulation (reference wiring, genes placed by orthology)
  Key: -> activation, -| inhibition, => induced expression, =| repressed expression, --- binding, -+- dissociation, ..> indirect effect, -/- lost interaction, ... state change.
  PTCH1 -| SMO
  SMURF2/SMURF1 -> PTCH1
  STK36 -| SUFU
  GRK6 group (GRK6, GRK5, GRK4, 117362604 [GRK4_5_6]) -> SMO (phosphorylation)
  PRKACB/PRKACA -> SMO (phosphorylation)
  CSNK1A1 group (CSNK1A1, CSNK1G1, CSNK1G3, CSNK1G2, CSNK1E) -> SMO (phosphorylation)

Genes
  GSK3B (117359125): glycogen synthase kinase-3 beta isoform X1 [K03083; EC 2.7.11.26]
  SKP1 (117351808): S-phase kinase-associated protein 1 [K03094]
  CUL1 (117353864): cullin-1 [K03347]
  FBXW11 (117351623): F-box\/WD repeat-containing protein 11 isoform X1 [K03362]
  BTRC (117359815): F-box\/WD repeat-containing protein 1A isoform X1 [K03362]
  RBX1 (117355933): E3 ubiquitin-protein ligase RBX1 isoform X1 [K03868; EC 2.3.2.32]
  CUL3 (117367297): cullin-3 [K03869]
  PRKACB (117346542): cAMP-dependent protein kinase catalytic subunit beta isoform X1 [K04345; EC 2.7.11.11]
  PRKACA (117350132): cAMP-dependent protein kinase catalytic subunit alpha isoform X1 [K04345; EC 2.7.11.11]
  BMP4 (117364205): bone morphogenetic protein 4 [K04662]
  SMURF2 (117367873): E3 ubiquitin-protein ligase SMURF2 [K04678; EC 2.3.2.26]
  SMURF1 (117369263): E3 ubiquitin-protein ligase SMURF1 isoform X1 [K04678; EC 2.3.2.26]
  PTCH1 (117352069): patched 1 [K06225]
  SMO (117367029): smoothened [K06226]
  STK36 (117360659): serine/threonine-protein kinase 36 isoform X1 [K06228; EC 2.7.11.1]
  SUFU (117358646): suppressor of fused [K06229]
  GRK6 (117351802): G protein-coupled receptor kinase 6 isoform X1 [K08291; EC 2.7.11.16]
  GRK5 (117358867): G protein-coupled receptor kinase 5 isoform X1 [K08291; EC 2.7.11.16]
  117362604: G protein-coupled receptor kinase 5-like [K08291; EC 2.7.11.16]
  GRK4 (117363107): G protein-coupled receptor kinase 4 isoform X1 [K08291; EC 2.7.11.16]
  CSNK1A1 (117351747): casein kinase I isoform X1 [K08957; EC 2.7.11.1]
  CSNK1G1 (117348204): casein kinase I isoform X1 [K08958; EC 2.7.11.1]
  CSNK1G3 (117352536): casein kinase I isoform X1 [K08958; EC 2.7.11.1]
  CSNK1G2 (117365868): casein kinase I [K08958; EC 2.7.11.1]
  CSNK1E (117353466): casein kinase I [K08960; EC 2.7.11.1]
  EN2 (117354322): homeobox protein engrailed [K09319]
  EN1 (117361284): homeobox protein engrailed [K09319]
  SPOP (117347434): speckle-type POZ protein isoform X1 [K10523]
  SPOPL (117361546): speckle-type POZ protein-like isoform X1 [K10523]
  HHAT (117358204): protein-cysteine N-palmitoyltransferase HHAT [K24678; EC 2.3.1.-]
  DISP1 (117356947): protein dispatched 1 [K24680]

This pathway is Hedgehog signaling pathway - fly - Geotrypetes seraphini (Gaboon caecilian).
KEGG pathway gsh04341
Class: Environmental Information Processing > Signal transduction
